Organism: Erigeron canadensis
Source: MapMan bin assignment (PLAZA 5.0)

Genes assigned to this bin (2):
- ECA234G0975
- ECA246G2650

MapMan bin: RNA processing > pre-mRNA splicing > U1/U2/U4/U5-associated Sm accessory ribonucleoprotein complex > component Sm-E
Identifier: 16.2.2.5
Parent bin: RNA processing > pre-mRNA splicing > U1/U2/U4/U5-associated Sm accessory ribonucleoprotein complex
